Secondary Metabolites: Leucine Biosynthesis (SMP0454805)

Organism: Porphyromonas uenonis 60-3
Category: Metabolite Pathway / Metabolic
Propagated by homology from SMP0000996

Description
Leucine biosynthesis involves a five-step conversion process starting with a 3-methyl-2-oxovaleric acid interacting with acetyl-CoA and a water molecule through a 2-isopropylmalate synthase resulting in Coenzyme A, hydrogen Ion and 2-isopropylmalic acid. The latter compound reacts with isopropylmalate isomerase which dehydrates the compound resulting in a Isopropylmaleate. This compound reacts with water through a isopropylmalate isomerase resulting in 3-isopropylmalate. This compound interacts with a NAD-driven D-malate / 3-isopropylmalate dehydrogenase results in 2-isopropyl-3-oxosuccinate. This compound interacts spontaneously with hydrogen resulting in the release of carbon dioxide and ketoleucine. Ketoleucine interacts in a reversible reaction with L-glutamic acid through a branched-chain amino-acid aminotransferase resulting in Oxoglutaric acid and L-leucine. 2-isopropylmalate synthase and terminal transaminase TyrB can both be suppressed by leucine. 2-keto-isovalerate and tyrosine can both inhibit the TyrB, which lead to absence of IlvE activity. Without IlvE activity, 2-ketoisocaproate could not convert to leucine since branched-chain amino-acid aminotransferase (IlvE) is the only enzyme to facilitate the reaction.

Reactions among these elements
1. 2-Isopropyl-3-oxosuccinate + Hydrogen Ion => Carbon dioxide + Ketoleucine

Compounds and other labels in the diagram
2-Isopropyl-3-oxosuccinate; 2-Isopropylmalic acid; 3-Isopropylmalate; 3-Methyl-2-oxovaleric acid; Acetyl-CoA; Isopropylmaleate; Ketoleucine; L-Glutamic acid; L-Leucine; NAD; NADH; Oxoglutaric acid; Protein